MapMan bin: Vesicle trafficking > post-Golgi trafficking > vesicle tethering > Golgin-mediated tethering > golgin (GC3/GC4)
Species: Cenchrus purpureus
Database: MapMan bin assignment (PLAZA 5.0)
Identifier: 22.3.4.10.5
Parent bin: Vesicle trafficking > post-Golgi trafficking > vesicle tethering > Golgin-mediated tethering

Genes assigned to this bin (1):
- GWHGAORA002331
